EMBL GEMs Aquimarina pacifica SW150: Folate Metabolism
Organism: Aquimarina pacifica SW150
11 reactions and 6 genes.
The model file names no subsystems; reactions are grouped by the subsystem or pathway that their identifiers have in BiGG, VMH, KEGG or MetaCyc, so a group may be only a fragment of its pathway.

reaction | equation | compartment | EC | gene rule | PMID
GCALDD: Glycolaldehyde dehydrogenase | Glycolaldehyde + H2O + NAD+ → Glycolate + 2 H+ + NADH | cytosol | 1.2.1.21 | - | -
MTHFD: Methylenetetrahydrofolate dehydrogenase (NADP) | 5,10-Methylenetetrahydrofolate + NADP+ ⇌ 5,10-Methenyltetrahydrofolate + NADPH | cytosol | 1.5.1.5 | WP_025741848.1 | -
MTHFC: Methenyltetrahydrofolate cyclohydrolase | H2O + 5,10-Methenyltetrahydrofolate ⇌ 10-Formyltetrahydrofolate + H+ | cytosol | 3.5.4.9 | WP_025741848.1 | -
FTHFD: Formyltetrahydrofolate deformylase | 10-Formyltetrahydrofolate + H2O → Formate + H+ + 5,6,7,8-Tetrahydrofolate | cytosol | 3.5.1.10 | WP_025742245.1 | -
FTHFLi: Formate-tetrahydrofolate ligase | ATP + Formate + 5,6,7,8-Tetrahydrofolate → 10-Formyltetrahydrofolate + ADP + Phosphate | cytosol | 6.3.4.3 | WP_025741848.1 | -
THFAT: Tetrahydrofolate aminomethyltransferase | H2O + 5,10-Methenyltetrahydrofolate → 5-Formyltetrahydrofolate + H+ | cytosol | 2.1.2.10 | WP_025739733.1 | -
FOMETRi: Aminomethyltransferase | 5-Formyltetrahydrofolate + H+ → H2O + 5,10-Methenyltetrahydrofolate | cytosol | 2.1.2.10 | WP_025742465.1 | -
FTHFCL: 5 formethyltetrahydrofolate cyclo ligase | 5-Formyltetrahydrofolate + ATP → ADP + 5,10-Methenyltetrahydrofolate + Phosphate | cytosol | 6.3.3.2 | WP_025742465.1 | -
MTHFR3: 5 10 methylenetetrahydrofolatereductase  NADPH | 2 H+ + 5,10-Methylenetetrahydrofolate + NADPH → 5-Methyltetrahydrofolate + NADP+ | cytosol | 1.5.1.20 | WP_025741132.1 | -
DHFOR2: Dihydrofolate reductase | 7,8-Dihydrofolate + NADP+ ⇌ NADPH + Folate | cytosol | - | WP_025741173.1 | -
FOLR2: Folate reductase | NADPH + Folate → 7,8-Dihydrofolate + NADP+ | cytosol | 1.5.1.3 | WP_025741173.1 | -

Genes: WP_025741173.1, WP_025742465.1, WP_025742245.1, WP_025741848.1, WP_025741132.1, WP_025739733.1